Protein biosynthesis > translation initiation > Pre-Initiation Complex (PIC) module > eIF3 mRNA-to-PIC binding complex > component eIF3l
Lactuca sativa, MapMan bin assignment (PLAZA 5.0)

Identifier: 17.4.1.3.12
Parent bin: Protein biosynthesis > translation initiation > Pre-Initiation Complex (PIC) module > eIF3 mRNA-to-PIC binding complex

Genes assigned to this bin (1):
- Lsat_1_v5_gn_5_33301
